Organism: Populus alba x Populus glandulosa

Ligands in cell-cell communication lists:
- Pag.A04G000864.1.v3.1: listed by PlantPhoneDB; from orthologs
- Pag.A15G001188.1.v3.1: listed by PlantPhoneDB; from orthologs
- Pag.B04G000825.1.v3.1: listed by PlantPhoneDB; from orthologs
- Pag.B15G001196.2.v3.1: listed by PlantPhoneDB; from orthologs

Receptor: Pag.A02G002166.3.v3.1